Pathway: Glycosaminoglycan biosynthesis - heparan sulfate / heparin - Oncorhynchus clarkii lewisi (westslope cutthroat trout)
KEGG pathway ocla00534
Organism: Oncorhynchus clarkii lewisi (westslope cutthroat trout) (Eukaryotes > Animals > Fishes > other Teleostei)
Projected from a reference pathway through KEGG orthologs, so not all of it need apply to this organism.
Class: Metabolism > Glycan biosynthesis and metabolism

## Glycosaminoglycan biosynthesis, linkage tetrasaccharide (module M00057, complete in this genome)
1. [Protein]-L-serine => (Xyl)1 (Ser)1. UDP-D-xylose + [Protein]-L-serine <=> UDP + G00154 (R05925, EC 2.4.2.26). Catalysed by protein xylosyltransferase: xylt2 (139364943), 139369581, 139405224, 139421429, 139422568, 139424122, 139424509.
2. (Xyl)1 (Ser)1 => (Gal)1 (Xyl)1 (Ser)1. UDP-D-galactose + G00154 <=> UDP + G00155 (R05926, EC 2.4.1.133). Catalysed by xylosylprotein 4-beta-galactosyltransferase: 139366549, 139391149.
3. (Gal)1 (Xyl)1 (Ser)1 => (Gal)2 (Xyl)1 (Ser)1. UDP-D-galactose + G00155 <=> UDP + G00156 (R05927, EC 2.4.1.134). Catalysed by galactosylxylosylprotein 3-beta-galactosyltransferase: 139369926, 139414204.
4. (Gal)2 (Xyl)1 (Ser)1 => (Gal)2 (GlcA)1 (Xyl)1 (Ser)1. UDP-D-glucuronate + G00156 <=> UDP + G00157 (R05928, EC 2.4.1.135). Catalysed by galactosylgalactosylxylosylprotein 3-beta-glucuronosyltransferase 3: b3gat3 (139415839).

## Glycosaminoglycan biosynthesis, heparan sulfate backbone (module M00059, complete in this genome)
1. (Gal)2 (GlcA)1 (Xyl)1 (Ser)1 => (Gal)2 (GlcA)1 (GlcNAc)1 (Xyl)1 (Ser)1. UDP-N-acetyl-D-glucosamine + G00157 <=> UDP + G00162 (R05930, EC 2.4.1.223). Catalysed by alpha-1,4-N-acetylglucosaminyltransferase EXTL2: extl2 (139375844); alpha-1,4-N-acetylglucosaminyltransferase EXTL3: 139407368, extl3 (139415275).
2. (Gal)2 (GlcA)1 (GlcNAc)1 (Xyl)1 (Ser)1 => (Gal)2 (GlcA)2 (GlcNAc)1 (Xyl)1 (Ser)1. UDP-D-glucuronate + G00162 <=> UDP + G00163 (R05935, EC 2.4.1.225). Catalysed by glucuronyl/N-acetylglucosaminyl transferase EXT1: 139373381, 139373392, 139392191, 139392465, 139394444, 139407785, 139415589; glucuronyl/N-acetylglucosaminyl transferase EXT2: 139385253, 139411558.
3. (Gal)2 (GlcA)2 (GlcNAc)1 (Xyl)1 (Ser)1 => (Gal)2 (GlcA)2 (GlcNAc)2 (Xyl)1 (Ser)1. UDP-N-acetyl-D-glucosamine + G00163 <=> UDP + G00164 (R05936, EC 2.4.1.224). Catalysed by alpha-1,4-N-acetylglucosaminyltransferase EXTL3: 139407368, extl3.

## Further reactions
- G00164 + UDP-D-glucuronate <=> G00165 + UDP (R10138, EC 2.4.1.225). Catalysed by glucuronyl/N-acetylglucosaminyl transferase EXT1: 139373381, 139373392, 139392191, 139392465, 139394444, 139407785, 139415589; glucuronyl/N-acetylglucosaminyl transferase EXT2: 139385253, 139411558.
- G00165 + UDP-N-acetyl-D-glucosamine <=> G13062 + UDP (R10139, EC 2.4.1.224). Catalysed by glucuronyl/N-acetylglucosaminyl transferase EXT1: 139373381, 139373392, 139392191, 139392465, 139394444, 139407785, 139415589; glucuronyl/N-acetylglucosaminyl transferase EXT2: 139385253, 139411558.

## Other genes on the map
- hs3st1 (139366425): heparan sulfate glucosamine 3-O-sulfotransferase 1 [K01024; EC 2.8.2.23]
- 139381641: heparan sulfate glucosamine 3-O-sulfotransferase 1-like [K01024; EC 2.8.2.23]
- 139389813: heparan sulfate glucosamine 3-O-sulfotransferase 1-like [K01024; EC 2.8.2.23]
- 139411207: heparan sulfate glucosamine 3-O-sulfotransferase 1-like [K01024; EC 2.8.2.23]
- 139416773: heparan sulfate glucosamine 3-O-sulfotransferase 1-like [K01024; EC 2.8.2.23]
- 139398190: D-glucuronyl C5-epimerase B-like [K01793; EC 5.1.3.17]
- glceb (139411735): D-glucuronyl C5-epimerase B [K01793; EC 5.1.3.17]
- 139366166: bifunctional heparan sulfate N-deacetylase/N-sulfotransferase 1-like [K02576; EC 3.5.1.-, 2.8.2.8]
- 139388353: bifunctional heparan sulfate N-deacetylase/N-sulfotransferase 1-like [K02576; EC 3.5.1.-, 2.8.2.8]
- 139390776: bifunctional heparan sulfate N-deacetylase/N-sulfotransferase 1-like [K02576; EC 3.5.1.-, 2.8.2.8]
- 139418698: bifunctional heparan sulfate N-deacetylase/N-sulfotransferase 1-like [K02576; EC 3.5.1.-, 2.8.2.8]
- 139381195: bifunctional heparan sulfate N-deacetylase/N-sulfotransferase 2-like [K02577; EC 3.5.1.-, 2.8.2.8]
- 139411371: bifunctional heparan sulfate N-deacetylase/N-sulfotransferase 2-like [K02577; EC 3.5.1.-, 2.8.2.8]
- 139374071: bifunctional heparan sulfate N-deacetylase/N-sulfotransferase 4-like isoform X1 [K02579; EC 3.5.1.-, 2.8.2.8]
- 139419172: bifunctional heparan sulfate N-deacetylase/N-sulfotransferase 4-like [K02579; EC 3.5.1.-, 2.8.2.8]
- 139367516: heparan sulfate glucosamine 3-O-sulfotransferase 2-like isoform X1 [K07808; EC 2.8.2.29]
- 139422218: heparan sulfate glucosamine 3-O-sulfotransferase 2-like [K07808; EC 2.8.2.29]
- 139423949: heparan sulfate glucosamine 3-O-sulfotransferase 2-like [K07808; EC 2.8.2.29]
- 139365201: heparan sulfate glucosamine 3-O-sulfotransferase 3B1-like [K07809; EC 2.8.2.30]
- 139367424: heparan sulfate glucosamine 3-O-sulfotransferase 6-like [K07809; EC 2.8.2.30]
- hs3st3l (139375626): heparan sulfate (glucosamine) 3-O-sulfotransferase 3-like [K07809; EC 2.8.2.30]
- 139375665: heparan sulfate glucosamine 3-O-sulfotransferase 3A1-like [K07809; EC 2.8.2.30]
- hs3st3b1b (139376783): heparan sulfate glucosamine 3-O-sulfotransferase 3B1b [K07809; EC 2.8.2.30]
- 139381090: heparan sulfate glucosamine 3-O-sulfotransferase 3B1-like [K07809; EC 2.8.2.30]
- 139381403: heparan sulfate glucosamine 3-O-sulfotransferase 3A1-like [K07809; EC 2.8.2.30]
- 139422303: heparan sulfate glucosamine 3-O-sulfotransferase 3B1-like [K07809; EC 2.8.2.30]
- 139422343: heparan sulfate glucosamine 3-O-sulfotransferase 3B1-like [K07809; EC 2.8.2.30]
- 139424018: heparan sulfate glucosamine 3-O-sulfotransferase 6-like [K07809; EC 2.8.2.30]
- 139407764: heparan sulfate glucosamine 3-O-sulfotransferase 5 [K08104; EC 2.8.2.23]
- 139415557: heparan sulfate glucosamine 3-O-sulfotransferase 5-like [K08104; EC 2.8.2.23]

## Modules complete in this genome
- Glycosaminoglycan biosynthesis, linkage tetrasaccharide (M00057)
- Glycosaminoglycan biosynthesis, heparan sulfate backbone (M00059)
